DNA replication - Cronobacter sakazakii ES15
KEGG pathway csk03030
Organism: Cronobacter sakazakii ES15 (Prokaryotes > Bacteria > Enterobacteria > Cronobacter)
Projected from a reference pathway through KEGG orthologs, so not all of it need apply to this organism.
Class: Genetic Information Processing > Replication and repair

Genes:
- holE (ES15_1611): DNA polymerase III subunit theta [K02345; EC 2.7.7.7]
- dnaQ (ES15_3119): DNA polymerase III subunit epsilon [K02342; EC 2.7.7.7]
- dnaE (ES15_3147): DNA polymerase III subunit alpha [K02337; EC 2.7.7.7]
- dnaX (ES15_2891): DNA polymerase III subunits gamma and tau [K02343; EC 2.7.7.7]
- holB (ES15_2387): DNA polymerase III subunit delta' [K02341; EC 2.7.7.7]
- holA (ES15_2760): DNA polymerase III subunit delta [K02340; EC 2.7.7.7]
- ES15_3355: DNA polymerase III subunit psi [K02344; EC 2.7.7.7]
- ES15_3425: DNA polymerase III subunit chi [K02339; EC 2.7.7.7]
- dnaN (ES15_3878): DNA polymerase III subunit beta [K02338; EC 2.7.7.7]
- dnaB (ES15_0417): replicative DNA helicase [K02314; EC 5.6.2.3]
- dnaG (ES15_0628): DNA primase [K02316; EC 2.7.7.101]
- ssb (ES15_0426): putative single-strand binding protein [K03111]
- rnhA (ES15_3120): ribonuclease H [K03469; EC 3.1.26.4]
- rnhB (ES15_3148): ribonuclease HII [K03470; EC 3.1.26.4]
- polA (ES15_0021): DNA polymerase I [K02335; EC 2.7.7.7]
- ligA1 (ES15_0059): putative NAD-dependent DNA ligase LigB [K01972; EC 6.5.1.2]
- ligA2 (ES15_1101): NAD-dependent DNA ligase LigA [K01972; EC 6.5.1.2]
